Propanoate degradation in Mycobacterium asiaticum

Class: Organic acid metabolism. Proteins placed by automatic annotation (unreviewed entries).

Member: aconitate hydratase (EC 4.2.1.3); 2-methylisocitrate dehydratase (EC 4.2.1.99). Genes: acnA (A5636_12750, A0A1A3MTY7)
  citrate = D-threo-isocitrate [RHEA:10336]
  (2S,3R)-3-hydroxybutane-1,2,3-tricarboxylate = 2-methyl-cis-aconitate + H2O [RHEA:17941]
Member: 2-methylisocitrate dehydratase (EC 4.2.1.99). Genes: leuC (A5636_04755, A0A1A3N0J8)
  (2S,3R)-3-hydroxybutane-1,2,3-tricarboxylate = 2-methyl-cis-aconitate + H2O [RHEA:17941]
